# Coenzyme metabolism > iron-sulfur cluster assembly machinery > mitochondrial ISC system > transfer phase > assembly factor (INDL)

Organism: Setaria italica
Source: MapMan bin assignment (PLAZA 5.0)

Genes assigned to this bin (1):
- Seita.9G164100

Identifier: 7.11.2.2.3
Parent bin: Coenzyme metabolism > iron-sulfur cluster assembly machinery > mitochondrial ISC system > transfer phase
